Organism: Longicatena caecimuris. Proteins placed by automatic annotation (unreviewed entries).

Sub-pathway: IMP from hypoxanthine
Step 1 of 1: hypoxanthine phosphoribosyltransferase (EC 2.4.2.8). Genes: EDD61_11736 (A0A4R3T949)
  GMP + diphosphate = guanine + 5-phospho-alpha-D-ribose 1-diphosphate [RHEA:25424]
  IMP + diphosphate = hypoxanthine + 5-phospho-alpha-D-ribose 1-diphosphate [RHEA:17973]

Pathway: IMP biosynthesis via salvage pathway (purine metabolism) in Longicatena caecimuris.
